Lipopolysaccharide biosynthesis in unclassified Acidaminococcus (metagenomic species pangenome msp_1277)
Subsystem of Gut microbiome atlas model msp_1277, a genome-scale metabolic model of unclassified Acidaminococcus (metagenomic species pangenome msp_1277). It holds 6 reactions.
The model file names no subsystems; reactions are grouped by the subsystem or pathway that their identifiers have in BiGG, VMH, KEGG or MetaCyc, so a group may be only a fragment of its pathway.

- UDP-2,3-bis(3-hydroxytetradecanoyl)glucosamine + Lipid X <-> UDP + Lipid A disaccharide in the cytosol. UDP-2,3-bis(3-hydroxytetradecanoyl)-beta-D-glucosamine:2,3-bis-(3- (EC 2.4.1.182), no gene assigned.
- ATP + Lipid A disaccharide -> ADP + Lipid IV(A) in the cytosol. ATP:2,3,2',3'-tetrakis(3-hydroxytetradecanoyl)-D-glucosaminyl-beta- (EC 2.7.1.130), no gene assigned.
- CMP-KDO + Lipid IV(A) <-> CMP + KDO-lipid IV(A) in the cytosol. 3-deoxy-D-manno-octulosonic acid transferase (EC 2.-.-.-), no gene assigned.
- CMP-KDO + KDO-lipid IV(A) <-> CMP + kdo2-lipid iva in the cytosol. 3-deoxy-D-manno-octulosonic acid transferase (EC 2.-.-.-), no gene assigned.
- Sedoheptulose7-phosphate <-> D-Glycero-D-manno-heptose7-phosphate in the cytosol. sedoheptulose 7-phosphate isomerase (EC 5.-.-.-), no gene assigned.
- H2O + D-Glycero-D-manno-heptose1-7-bisphosphate -> Phosphate + H+ + D-Glycero-D-manno-heptose1-phosphate in the cytosol. D-glycero-D-manno-heptose 1,7-bisphosphate phosphatase (EC 3.1.-.-), no gene assigned.